Organism: Mus musculus (translated from human by orthology)
Evidence: text mining, prediction, high-throughput screens or automatic expansion of pathway diagrams; not curated as such by hand

Text-mined or predicted regulation:
- Phosphorylation at Tyr281 by Itk [KEA; PMID 17570479]

Target: Ablim1
Identifier: Q3UP03